Rubisco shunt

Organism: Calotropis gigantea
Source: CgiganteaCyc enzyme list, placed on PMN pathways by enzyme name (computationally predicted pathway/genome database)

Reactions in order:
1. β-D-fructofuranose 6-phosphate + D-glyceraldehyde 3-phosphate <=> D-erythrose 4-phosphate + D-xylulose 5-phosphate (EC 2.2.1.1; 2TRANSKETO-RXN)
   enzyme: transketolase, encoded by CAL_G006369, CAL_G015389
2. β-D-fructofuranose 6-phosphate + D-erythrose 4-phosphate <=> D-sedoheptulose 7-phosphate + D-glyceraldehyde 3-phosphate (EC 2.2.1.2; TRANSALDOL-RXN)
   enzyme: transaldolase, encoded by CAL_G006369, CAL_G007002, CAL_G011997
3. D-sedoheptulose 7-phosphate + D-glyceraldehyde 3-phosphate <=> D-ribose 5-phosphate + D-xylulose 5-phosphate (EC 2.2.1.1; 1TRANSKETO-RXN)
   enzyme: transketolase, encoded by CAL_G006369, CAL_G015389
4. D-ribose 5-phosphate <=> D-ribulose 5-phosphate (EC 5.3.1.6; RIB5PISOM-RXN)
   enzyme: ribose-5-phosphate isomerase, encoded by CAL_G019005, CAL_G016151, CAL_G004362
5. D-xylulose 5-phosphate <=> D-ribulose 5-phosphate (EC 5.1.3.1; RIBULP3EPIM-RXN)
   enzyme: ribulose-phosphate 3-epimerase, encoded by CAL_G009685, CAL_G010278
   follows step 3
6. D-ribulose 5-phosphate + ATP => H+ + D-ribulose-1,5-bisphosphate + ADP (EC 2.7.1.19; PHOSPHORIBULOKINASE-RXN)
   no enzyme is linked to this step in the database
   follows step 4
7. D-ribulose-1,5-bisphosphate + CO2 + H2O => 2 3-phospho-D-glycerate + 2 H+ (EC 4.1.1.39; RIBULOSE-BISPHOSPHATE-CARBOXYLASE-RXN)
   enzyme: ribulose bisphosphate carboxylase, encoded by CAL_G016066, CAL_G008283, CAL_G005882, CAL_G016561, CAL_G019245, CAL_G016557, CAL_G014037
8. 3-phospho-D-glycerate <=> 2-phospho-D-glycerate (EC 5.4.2.12; 3PGAREARR-RXN)
   enzyme: 2,3-bisphosphoglycerate-independent phosphoglycerate mutase, encoded by CAL_G001547, CAL_G014523
9. 2-phospho-D-glycerate <=> phosphoenolpyruvate + H2O (EC 4.2.1.11; 2PGADEHYDRAT-RXN)
   enzyme: enolase, encoded by CAL_G005211, CAL_G004461, CAL_G000023
   follows step 7
10. H+ + phosphoenolpyruvate + ADP => pyruvate + ATP (EC 2.7.1.40; PEPDEPHOS-RXN)
   enzyme: pyruvate kinase, encoded by CAL_G010589, CAL_G000036, CAL_G012720, CAL_G011619, CAL_G019202, CAL_G009944, CAL_G003573, CAL_G008423, CAL_G011537
   follows step 7

Genes (30): CAL_G006369, CAL_G015389, CAL_G007002, CAL_G011997, CAL_G019005, CAL_G016151, CAL_G004362, CAL_G009685, CAL_G010278, CAL_G016066, CAL_G008283, CAL_G005882, CAL_G016561, CAL_G019245, CAL_G016557, CAL_G014037, CAL_G001547, CAL_G014523, CAL_G005211, CAL_G004461, CAL_G000023, CAL_G010589, CAL_G000036, CAL_G012720, CAL_G011619, CAL_G019202, CAL_G009944, CAL_G003573, CAL_G008423, CAL_G011537

Identifier: PWY-5723
Pathway class: Generation of Precursor Metabolites and Energy
Linked pathways: pyruvate -> pyruvate decarboxylation to acetyl CoA
Evidence in the reference record: computational

Summary (from the reference record of this pathway):
Oil is a major carbon reserve in most plant seeds. Conversion of carbohydrates to oil is generally achieved by glycolysis I (from glucose 6-phosphate) and glycolysis IV (plant cytosol). Pyruvate, the end product of glycolysis, is further decarboxylated to acetyl-CoA, the precursor for fatty acid and oil biosynthesis. However, in the process, one-third of carbon is lost as CO2. An elegant experiment recently reported by Schwender et. al.[PMID 15592419], illustrated the existence of a Rubisco shunt. Comparing to glycolysis, the Rubisco shunt results in an increase of carbon conversion efficiency, yielding 20% more acetyl-CoA with 40% less carbon loss. They further showed that in oilseed rape, the Rubisco shunt is responsible for the production of 37% -75% of phosphoglycerate in the developing embryo. There are three stages in the Rubisco shunt. Stage I is composed of the non-oxidative pentose phosphate pathway (in reverse direction of what is shown in pentose phosphate pathway (non-oxidative branch)), where a series re-arrangement of carbon skeleton converts the six-carbon sugar fructose-6-phosphate to the five-carbon sugar ribulose-5-phosphate. Ribulose-5-phosphate is further converted to ribulose-1,5-bisphosphate. The net change is: 5 fructose-6-phosphate = 6 ribulose-1,5-bisphosphate Stage II is catalyzed by the carboxylase activity of Rubisco, which fixes one molecule CO2 with one molecule ribulose-1,5-bisphosphate yielding two molecules three-carbon phosphoglycerate. The net change is: 6 ribulose-1,5-bisphosphate + 6 CO2 = 12 phosphoglycerate In stage III, phosphoglycerate is converted to pyruvate via the later steps of glycolysis. Pyruvate is further metabolized to acetyl-CoA which fuels fatty acid biosynthesis (fatty acid biosynthesis initiation I and seed oil (diacylglycerol and triacylglycerol biosynthesis) accumulation. The net change is: 12 phosphoglycerate = 12 acetyl-CoA + 12 CO2 Overall, the net carbon stoichiometry via Rubisco shunt is: 5 fructose-6-phosphate = 12 acetyl-CoA + 6 CO2 Comparing to glycolysis: 5 fructose-6-phosphate = 10 acetyl-CoA + 10 CO2 Thus Rubisco shunt allows the conversion of carbohydrate into 20% more acetyl-CoA than glycolysis, and has 40% less carbon loss as CO2. Note that there is no active Calvin-Benson-Bassham cycle following the Rubisco step in developing seeds. This allows the continuation of Rubisco shunt to stage III. The whole pathway is located in the plastid.
